Pathway: Exopolysaccharide biosynthesis - Cyclobacterium marinum
KEGG pathway cmr00543
Organism: Cyclobacterium marinum (Prokaryotes > Bacteria > Bacteroidota > Cyclobacterium)
Projected from a reference pathway through KEGG orthologs, so not all of it need apply to this organism.
Class: Metabolism > Glycan biosynthesis and metabolism

[Genes]
Cycma_3096: transferase hexapeptide repeat containing protein [K03818; EC 2.3.1.-]
Cycma_0682: Glycosyl transferase, family 4, conserved region-containing protein [K02851; EC 2.7.8.33, 2.7.8.35]
Cycma_0673: membrane bound O-acyl transferase MBOAT family protein [K19294]
Cycma_1621: membrane bound O-acyl transferase MBOAT family protein [K19294]
Cycma_2225: membrane bound O-acyl transferase MBOAT family protein [K19294]
Cycma_3239: glycosyl transferase family 2 [K11936; EC 2.4.1.-]
Cycma_5047: glycosyl transferase family 2 [K11936; EC 2.4.1.-]
Cycma_2622: serine O-acetyltransferase [K00640; EC 2.3.1.30]
